# Glycosaminoglycan biosynthesis - chondroitin sulfate / dermatan sulfate - Marmota marmota marmota (Alpine marmot)
KEGG pathway mmma00532
Organism: Marmota marmota marmota (Alpine marmot) (Eukaryotes > Animals > Mammals > Rodents)
Genes are placed on KEGG's reference pathway by orthology. The organism may not use every step.
Class: Metabolism > Glycan biosynthesis and metabolism

Glycosaminoglycans (GAGs) are linear polysaccharide chains consisting of repeating disaccharide units and form proteglycans by covalently attaching to their core proteins. Chondroitin sulfate (CS) is a glycosaminoglycan with the disaccharide unit of beta-D-galactosamine (GalNAc) and beta-D-glucuronic acid (GlcA), and often modified with ester-linked sulfate at certain positions. Dermatan sulfate (DS) is a modified form of CS, in which a portion of D-glucuronate residues is epimerized to L-iduronates (IdoA). CS and DS are linked to serine residues in core proteins via a linkage tetrasaccharide formed by the transfer of xylose and three more residues. The assembly process of CS is initiated by transferring GalNAc residue to the linkage tetrasaccharide. The polymerization is catalyzed by bifunctional enzymes (chondroitin synthases) possessing both beta 1,3 glucuronosyltransferase and beta 1,4 N-acetylgalactosaminyltransferase activities. Chondroitin polymerization also requires the action of the chondroitin polymerizing factor. There are various O-sulfation patterns in CS and DS, where 4-O sulfation and 6-O sulfation of GalNAc and 2-O-sulfation of the uronic acids (GlcA / IdoA) are mainly found.

## Glycosaminoglycan biosynthesis, linkage tetrasaccharide (module M00057, complete in this genome)
1. [Protein]-L-serine => (Xyl)1 (Ser)1. UDP-D-xylose + [Protein]-L-serine <=> UDP + G00154 (R05925, EC 2.4.2.26). Catalysed by protein xylosyltransferase: Xylt2 (107150455), Xylt1 (107146530).
2. (Xyl)1 (Ser)1 => (Gal)1 (Xyl)1 (Ser)1. UDP-D-galactose + G00154 <=> UDP + G00155 (R05926, EC 2.4.1.133). Catalysed by xylosylprotein 4-beta-galactosyltransferase: B4galt7 (107144735).
3. (Gal)1 (Xyl)1 (Ser)1 => (Gal)2 (Xyl)1 (Ser)1. UDP-D-galactose + G00155 <=> UDP + G00156 (R05927, EC 2.4.1.134). Catalysed by galactosylxylosylprotein 3-beta-galactosyltransferase: B3galt6 (107155460).
4. (Gal)2 (Xyl)1 (Ser)1 => (Gal)2 (GlcA)1 (Xyl)1 (Ser)1. UDP-D-glucuronate + G00156 <=> UDP + G00157 (R05928, EC 2.4.1.135). Catalysed by galactosylgalactosylxylosylprotein 3-beta-glucuronosyltransferase 3: B3gat3 (107135919).

## Glycosaminoglycan biosynthesis, chondroitin sulfate backbone (module M00058, complete in this genome)
1. (Gal)2 (GlcA)1 (Xyl)1 (Ser)1 => (Gal)2 (GalNAc)1 (GlcA)1 (Xyl)1 (Ser)1. UDP-N-acetyl-D-galactosamine + G00157 <=> UDP + G00158 (R05929, EC 2.4.1.174). Catalysed by chondroitin sulfate N-acetylgalactosaminyltransferase 1/2: Csgalnact2 (107153395), Csgalnact1 (107153954).
2. (Gal)2 (GalNAc)1 (GlcA)1 (Xyl)1 (Ser)1 => (Gal)2 (GalNAc)1 (GlcA)2 (Xyl)1 (Ser)1. UDP-D-glucuronate + G00158 <=> UDP + G00159 (R05931, EC 2.4.1.226). Catalysed by chondroitin polymerizing factor: Chpf (107138729); chondroitin polymerizing factor 2: Chpf2 (107148924); chondroitin sulfate synthase: Chsy3 (125619127), Chsy1 (107148363).
3. (Gal)2 (GalNAc)1 (GlcA)2 (Xyl)1 (Ser)1 => (Gal)2 (GalNAc)2 (GlcA)2 (Xyl)1 (Ser)1. UDP-N-acetyl-D-galactosamine + G00159 <=> UDP + G00160 (R05932, EC 2.4.1.175). Catalysed by chondroitin polymerizing factor: Chpf; chondroitin sulfate synthase: Chsy3, Chsy1.

## Further reactions
Chondroitin <=> Dermatan (R04104, EC 5.1.3.19). Catalysed by chondroitin-glucuronate 5-epimerase: Dsel (107153983), Dse (107154739).

## Other genes on the map
Chst11 (107139943): carbohydrate sulfotransferase 11 isoform X1 [K01017; EC 2.8.2.5]
Chst12 (107161098): carbohydrate sulfotransferase 12 [K04742; EC 2.8.2.5]
Chst13 (107150159): LOW QUALITY PROTEIN: carbohydrate sulfotransferase 13 [K07779; EC 2.8.2.5]
Chst3 (107154802): carbohydrate sulfotransferase 3 [K01020; EC 2.8.2.17]
Chst15 (107152847): carbohydrate sulfotransferase 15 isoform X1 [K08106; EC 2.8.2.33]
Ust (107152368): uronyl 2-sulfotransferase [K03193; EC 2.8.2.-]
Chst14 (107137652): carbohydrate sulfotransferase 14 [K08105; EC 2.8.2.35]

## Compounds on the reference map, across all species
3'-Phosphoadenylyl sulfate; Adenosine 3',5'-bisphosphate; Chondroitin; Dermatan; [Protein]-L-serine; (Xyl)1 (Ser)1; (Gal)1 (Xyl)1 (Ser)1; (Gal)2 (Xyl)1 (Ser)1; (Gal)2 (GlcA)1 (Xyl)1 (Ser)1; (Gal)2 (GalNAc)1 (GlcA)1 (Xyl)1 (Ser)1; (Gal)2 (GalNAc)1 (GlcA)2 (Xyl)1 (Ser)1; (Gal)2 (GalNAc)2 (GlcA)2 (Xyl)1 (Ser)1

## Modules complete in this genome
Glycosaminoglycan biosynthesis, linkage tetrasaccharide (M00057)
Glycosaminoglycan biosynthesis, chondroitin sulfate backbone (M00058)

## Related pathways
Glycosaminoglycan degradation
